Organism: Mus musculus (translated from human by orthology)
Evidence: text mining, prediction, high-throughput screens or automatic expansion of pathway diagrams; not curated as such by hand

Text-mined or predicted regulation:
1. Transcription factors without a cited paper, each regulates transcription of [this gene product]: Cebpa [JASPAR, PAZAR, DoRothEA confidence C]; Ctcf, E2f4, Ets1, Fos, Foxa1, Gata3, Stat1 [PAZAR, DoRothEA confidence D]; Glyr1, Mbd3 [ReMap, DoRothEA confidence D]; Max, Nrf1, Usf1, Usf2 [ENCODE-proximal]; Mitf [HOCOMOCO, PAZAR, DoRothEA confidence C]

Target: Pip5k1a
Identifier: P70182
Protein name: Phosphatidylinositol 4-phosphate 5-kinase type-1 alpha